One subsystem of EMBL GEMs Bifidobacterium aesculapii DSM 26737, a genome-scale metabolic model of Bifidobacterium aesculapii DSM 26737: 3 reactions and 2 genes.
The model file names no subsystems; reactions are grouped by the subsystem or pathway that their identifiers have in BiGG, VMH, KEGG or MetaCyc, so a group may be only a fragment of its pathway.

- CTP + H+ + H2O => Ammonium + UTP in the cytosol. DCTP deaminase (EC 3.5.4.13), encoded by WP_055427983.1.
- Cytidine + ITP => CMP + H+ + IDP in the cytosol. ITP:cytidine 5'-phosphotransferase (EC 2.7.1.48), encoded by WP_055427718.1.
- ITP + Uridine => H+ + IDP + UMP in the cytosol. Uridine kinase (ITP:Uridine) (EC 2.7.1.48), encoded by WP_055427718.1.

Subsystem: Pyrimidine metabolism